Pentose phosphate pathway in Candidatus Steffania adelgidicola

Genome GCF_020541225.1 (Gammaproteobacteria); 6 of 8 orthologous groups present.

- Zwf, Glucose-6-phosphate dehydrogenase (COG0364; EC 1.1.1.49): GFK82_RS01920 (WP_226811237.1, 491 aa)
- Gnd, 6-phosphogluconate dehydrogenase (COG0362; EC 1.1.1.44): GFK82_RS03220 (WP_226810583.1, 468 aa)
- Rpe, Ribulose-5-phosphate 3-epimerase (COG0036; EC 5.1.3.1): GFK82_RS00195 (WP_226810946.1, 226 aa)
- RpiA, Ribose 5-phosphate isomerase A (COG0120; EC 5.3.1.6): GFK82_RS02945 (WP_226810461.1, 218 aa)
- TktA, Transketolase (COG0021; EC 2.2.1.1): GFK82_RS03665 (WP_226810849.1, 664 aa)
- TalB, Transaldolase (COG0176; EC 2.2.1.2): GFK82_RS03670 (WP_226810851.1, 316 aa)
Not found in this genome: Pgl (COG0363), RpiB (COG0698)
